# External stimuli response > light > UV-A/blue light > cryptochrome-mediated photoperception > cryptochrome-signalling inhibitor (BIC)

Organism: Ceratophyllum demersum
Source: MapMan bin assignment (PLAZA 5.0)

Genes assigned to this bin (2):
- CDE02G3769
- CDE04G3229

Identifier: 26.1.2.1.3
Parent bin: External stimuli response > light > UV-A/blue light > cryptochrome-mediated photoperception
